Organism: Methylobrevis pamukkalensis. Proteins placed by automatic annotation (unreviewed entries).

Sub-pathway: AMP from IMP
Step 1 of 2: adenylosuccinate synthase (EC 6.3.4.4). Genes: purA (A6302_04131, A0A1E3GWZ0)
  IMP + L-aspartate + GTP = N(6)-(1,2-dicarboxyethyl)-AMP + GDP + phosphate + 2 H(+) [RHEA:15753]
Step 2 of 2: adenylosuccinate lyase (EC 4.3.2.2). Genes: purB (A6302_04082, A0A1E3GX44)
  N(6)-(1,2-dicarboxyethyl)-AMP = fumarate + AMP [RHEA:16853]
  (2S)-2-[5-amino-1-(5-phospho-beta-D-ribosyl)imidazole-4-carboxamido]succinate = 5-amino-1-(5-phospho-beta-D-ribosyl)imidazole-4-carboxamide + fumarate [RHEA:23920]

Pathway: AMP biosynthesis via de novo pathway (purine metabolism) in Methylobrevis pamukkalensis.
